Phenylalanine metabolism in unclassified Clostridiales 5 (metagenomic species pangenome msp_0643)
Subsystem of Gut microbiome atlas model msp_0643, a genome-scale metabolic model of unclassified Clostridiales 5 (metagenomic species pangenome msp_0643). It holds 4 reactions.
The model file names no subsystems; reactions are grouped by the subsystem or pathway that their identifiers have in BiGG, VMH, KEGG or MetaCyc, so a group may be only a fragment of its pathway.

1. acetaldehyde:NAD+ oxidoreductase (CoA-acetylating) (rxn00171), EC 1.2.1.10
   NAD + CoA + Acetaldehyde => NADH + Acetyl-CoA + H+  (cytosol)

2. L-Phenylalanine:2-oxoglutarate aminotransferase (rxn00493), EC 2.6.1.1, 2.6.1.1, 2.6.1.9, 2.6.1.5, 2.6.1.57, 2.6.1.58, 2.6.1.9
   2-Oxoglutarate + L-Phenylalanine <=> L-Glutamate + Phenylpyruvate  (cytosol)

3. Succinyl-CoA:acetyl-CoA C-acyltransferase (rxn00598), EC 2.3.1.16, 2.3.1.174
   CoA + 3-Oxoadipyl-CoA => Acetyl-CoA + Succinyl-CoA  (cytosol)

4. N-Benzoylglycine amidohydrolase (rxn01037), EC 3.5.1.32
   H2O + Hippurate <=> Glycine + Benzoate  (cytosol)